phosphatidylethanolamine biosynthesis II

Organism: Quercus lobata
Source: ValleyoakCyc enzyme list, placed on PMN pathways by enzyme name (computationally predicted pathway/genome database)

Identifier: PWY4FS-6
Synonyms: Kennedy pathway
Pathway class: Phosphatidylethanolamine Biosynthesis
Evidence in the reference record: computational

Summary (from the reference record of this pathway):
Phospholipids are the major structural components of biological membranes in plants, animals, and yeasts. In plants, phospholipids predominate extra-chloroplast membranes including the plasma membrane, mitochondria membrane, endoplasmic reticulum, and microsomal membrane, with phosphatidylcholine and phosphatidylethanolamine being the major constituents. Phospholipids are mostly synthesized in the endoplasmic reticulum membrane. Once synthesized, they are transported to other phospholipid containing membranes. There are at least three different pathways contribute to phosphatidylethanolamine biosynthesis, the decarboxylation pathway (phosphatidylserine and phosphatidylethanolamine biosynthesis I), the phosphoethanolamine transfer pathway (depicted here), and the base (head group) exchange reaction (a phosphatidylethanolamine + L-serine <=> a phosphatidylserine + ethanolamine). The phosphoethanolamine transfer pathway (this one) is believed to be the major pathway in phosphatidylserine biosynthesis.

Reaction steps:
1. H+ + L-serine => ethanolamine + CO2 (EC 4.1.1; RXN-5641)
   no enzyme is linked to this step in the database
2. ethanolamine + ATP => H+ + O-phosphoethanolamine + ADP (EC 2.7.1.82; ETHANOLAMINE-KINASE-RXN)
   enzyme: ethanolamine kinase, encoded by QL04P021516, QL02P037267, QL02P037313, QL02P087951
3. H+ + O-phosphoethanolamine + CTP => CDP-ethanolamine + diphosphate (EC 2.7.7.14; 2.7.7.14-RXN)
   enzyme: ethanolamine-phosphate cytidylyltransferase, encoded by QL07P030298, QL07P030692, QL11P009445
4. a 1,2-diacyl-sn-glycerol + CDP-ethanolamine => a phosphatidylethanolamine + CMP + H+ (EC 2.7.8.1; ETHANOLAMINEPHOSPHOTRANSFERASE-RXN)
   enzyme: 1,2-diacyl-sn-glycerol ethanolaminephosphotransferase, encoded by QL11P007130, QL03P046607, QL03P046619, QL03P046635

Genes (11): QL04P021516, QL02P037267, QL02P037313, EMB1187, QL07P030298, QL07P030692, QL11P009445, QL11P007130, QL03P046607, QL03P046619, QL03P046635
